Pathway: Chlorocyclohexane and chlorobenzene degradation - Methylobacterium durans
KEGG pathway mets00361
Organism: Methylobacterium durans (Prokaryotes > Bacteria > Alphaproteobacteria > Methylobacterium)
Projected from a reference pathway through KEGG orthologs, so not all of it need apply to this organism.
Class: Metabolism > Xenobiotics biodegradation and metabolism

Reactions:
  2,5-Dichloro-carboxymethylenebut-2-en-4-olide => 2,5-Dichloro-4-oxohex-2-enedioate. 2,5-Dichloro-carboxymethylenebut-2-en-4-olide + H2O <=> 2,5-Dichloro-4-oxohex-2-enedioate (R06835, EC 3.1.1.45). Catalysed by carboxymethylenebutenolidase: DK389_30605, DK389_03810.
  Chloroacetic acid => Glycolate. Chloroacetic acid + H2O <=> Glycolate + Hydrochloric acid (R05287, EC 3.8.1.2, 3.8.1.3). Catalysed by 2-haloacid dehalogenase: DK389_13190, DK389_10015; haloacetate dehalogenase: DK389_23395, DK389_29920.
  cis-2-Chloro-4-carboxymethylenebut-2-en-1,4-olide => 2-Chloromaleylacetate. cis-2-Chloro-4-carboxymethylenebut-2-en-1,4-olide + H2O <=> 2-Chloromaleylacetate (R05511, EC 3.1.1.45). Catalysed by carboxymethylenebutenolidase: DK389_30605, DK389_03810.
  trans-4-Carboxymethylenebut-2-en-4-olide => 2-Maleylacetate. trans-4-Carboxymethylenebut-2-en-4-olide + H2O <=> 2-Maleylacetate (R06838, EC 3.1.1.45). Catalysed by carboxymethylenebutenolidase: DK389_30605, DK389_03810.
  cis-4-Carboxymethylenebut-2-en-4-olide => 2-Maleylacetate. cis-4-Carboxymethylenebut-2-en-4-olide + H2O <=> 2-Maleylacetate (R03893, EC 3.1.1.45). Catalysed by carboxymethylenebutenolidase: DK389_30605, DK389_03810.
  Protoanemonin => cis-Acetylacrylate. Protoanemonin + H2O <=> cis-Acetylacrylate (R05510, EC 3.1.1.45). Catalysed by carboxymethylenebutenolidase: DK389_30605, DK389_03810.
  2,3,5-Trichlorodienelactone => 2,3,5-Trichloromaleylacetate. 2,3,5-Trichlorodienelactone + H2O <=> 2,3,5-Trichloromaleylacetate (R09136, EC 3.1.1.45). Catalysed by carboxymethylenebutenolidase: DK389_30605, DK389_03810.
